A KEGG organism pathway
Organism: Sanguibacter sp. HDW7 (Prokaryotes > Bacteria > Actinomycetota > Sanguibacter)
Projected from a reference pathway through KEGG orthologs, so not all of it need apply to this organism.

Reaction sequence 1
1) L-Glutamate => L-Glutamyl 5-phosphate. ATP + L-Glutamate <=> ADP + L-Glutamyl 5-phosphate (R00239, EC 2.7.2.11). Catalysed by glutamate 5-kinase: G7063_09770.
2) L-Glutamyl 5-phosphate => L-Glutamate 5-semialdehyde. L-Glutamate 5-semialdehyde + Orthophosphate + NADP+ <=> L-Glutamyl 5-phosphate + NADPH + H+ (R03313, EC 1.2.1.41). Catalysed by glutamate-5-semialdehyde dehydrogenase: G7063_09765.
3) L-Glutamate 5-semialdehyde <=> (S)-1-Pyrroline-5-carboxylate. L-Glutamate 5-semialdehyde <=> (S)-1-Pyrroline-5-carboxylate + H2O (R03314). Non-enzymatic.
4) (S)-1-Pyrroline-5-carboxylate <=> L-Proline. L-Proline + NADP+ <=> (S)-1-Pyrroline-5-carboxylate + NADPH + H+ (R01251, EC 1.5.1.2). Catalysed by pyrroline-5-carboxylate reductase: proC (G7063_05855).

Reaction sequence 2
1) L-Proline => (S)-1-Pyrroline-5-carboxylate. L-Proline + Quinone <=> (S)-1-Pyrroline-5-carboxylate + Hydroquinone (R01253, EC 1.5.5.2). Catalysed by RHH-type transcriptional regulator, proline utilization regulon repressor / proline dehydrogenase / delta 1-pyrroline-5-carboxylate dehydrogenase: G7063_13140.
2) (S)-1-Pyrroline-5-carboxylate <=> L-Glutamate 5-semialdehyde. L-Glutamate 5-semialdehyde <=> (S)-1-Pyrroline-5-carboxylate + H2O (R03314). Non-enzymatic.
3) L-Glutamate 5-semialdehyde => L-Glutamate. L-Glutamate 5-semialdehyde + NADP+ + H2O <=> L-Glutamate + NADPH + H+ (R13148, EC 1.2.1.88). Catalysed by RHH-type transcriptional regulator, proline utilization regulon repressor / proline dehydrogenase / delta 1-pyrroline-5-carboxylate dehydrogenase: G7063_13140.

Reaction sequence 3
1) L-Ornithine <=> L-Glutamate 5-semialdehyde. L-Ornithine + 2-Oxoglutarate <=> L-Glutamate 5-semialdehyde + L-Glutamate (R00667, EC 2.6.1.13). Catalysed by ornithine--oxo-acid transaminase: rocD (G7063_03785).
2) L-Glutamate 5-semialdehyde <=> (S)-1-Pyrroline-5-carboxylate. L-Glutamate 5-semialdehyde <=> (S)-1-Pyrroline-5-carboxylate + H2O (R03314). Non-enzymatic.
3) (S)-1-Pyrroline-5-carboxylate <=> L-Proline. L-Proline + NAD+ <=> (S)-1-Pyrroline-5-carboxylate + NADH + H+ (R01248, EC 1.5.1.2). Catalysed by pyrroline-5-carboxylate reductase: proC. Alternatively: Reaction R01251 (proC), as in step 4 of reaction sequence 1.
4) L-Proline => (S)-1-Pyrroline-5-carboxylate. Reaction R01253 (G7063_13140), as in step 1 of reaction sequence 2.

Further reactions
- L-Arginine => L-Ornithine. L-Arginine + 2 H2O <=> L-Ornithine + CO2 + 2 Ammonia (R13308, EC 3.5.3.27). Catalysed by arginine dihydrolase: G7063_12000.
- 4-Guanidinobutanamide => 4-Guanidinobutanoate. 4-Guanidinobutanamide + H2O <=> 4-Guanidinobutanoate + Ammonia (R03180, EC 3.5.1.4). Catalysed by amidase: G7063_11020.
- L-Glutamate 5-semialdehyde => L-Glutamate. L-Glutamate 5-semialdehyde + NAD+ + H2O <=> L-Glutamate + NADH + H+ (R00245, EC 1.2.1.88). Catalysed by RHH-type transcriptional regulator, proline utilization regulon repressor / proline dehydrogenase / delta 1-pyrroline-5-carboxylate dehydrogenase: G7063_13140.
- (S)-1-Pyrroline-5-carboxylate => L-Glutamate. (S)-1-Pyrroline-5-carboxylate + NAD+ + 2 H2O <=> L-Glutamate + NADH + H+ (R00707, EC 1.2.1.88). Catalysed by RHH-type transcriptional regulator, proline utilization regulon repressor / proline dehydrogenase / delta 1-pyrroline-5-carboxylate dehydrogenase: G7063_13140.
- L-1-Pyrroline-3-hydroxy-5-carboxylate => Hydroxyproline. Hydroxyproline + NAD+ <=> L-1-Pyrroline-3-hydroxy-5-carboxylate + NADH + H+ (R03291, EC 1.5.1.2). Catalysed by pyrroline-5-carboxylate reductase: proC.
- L-1-Pyrroline-3-hydroxy-5-carboxylate => Hydroxyproline. Hydroxyproline + NADP+ <=> L-1-Pyrroline-3-hydroxy-5-carboxylate + NADPH + H+ (R03293, EC 1.5.1.2). Catalysed by pyrroline-5-carboxylate reductase: proC.
- L-4-Hydroxyglutamate semialdehyde => L-erythro-4-Hydroxyglutamate. L-erythro-4-Hydroxyglutamate + NADH + H+ <=> L-4-Hydroxyglutamate semialdehyde + NAD+ + H2O (R05051, EC 1.2.1.88). Catalysed by RHH-type transcriptional regulator, proline utilization regulon repressor / proline dehydrogenase / delta 1-pyrroline-5-carboxylate dehydrogenase: G7063_13140.
- L-1-Pyrroline-3-hydroxy-5-carboxylate => L-erythro-4-Hydroxyglutamate. L-1-Pyrroline-3-hydroxy-5-carboxylate + NAD+ + 2 H2O <=> L-erythro-4-Hydroxyglutamate + NADH + H+ (R04444, EC 1.2.1.88). Catalysed by RHH-type transcriptional regulator, proline utilization regulon repressor / proline dehydrogenase / delta 1-pyrroline-5-carboxylate dehydrogenase: G7063_13140.
- L-1-Pyrroline-3-hydroxy-5-carboxylate => L-erythro-4-Hydroxyglutamate. L-1-Pyrroline-3-hydroxy-5-carboxylate + NADP+ + 2 H2O <=> L-erythro-4-Hydroxyglutamate + NADPH + H+ (R04445, EC 1.2.1.88). Catalysed by RHH-type transcriptional regulator, proline utilization regulon repressor / proline dehydrogenase / delta 1-pyrroline-5-carboxylate dehydrogenase: G7063_13140.

The pathway described above: Arginine and proline metabolism - Sanguibacter sp. HDW7
KEGG pathway sanw00330
Class: Metabolism > Amino acid metabolism

Modules complete in this genome
- Proline biosynthesis, glutamate => proline (M00015)
- Proline degradation, proline => glutamate (M00970)
